Chloroalkane and chloroalkene degradation - Microcella humidisoli
KEGG pathway mhum00625
Organism: Microcella humidisoli (Prokaryotes > Bacteria > Actinomycetota > Microcella)
Projected from a reference pathway through KEGG orthologs, so not all of it need apply to this organism.
Class: Metabolism > Xenobiotics biodegradation and metabolism

## Reactions
- Chloroacetaldehyde => Chloroacetic acid. Chloroacetaldehyde + NAD+ + H2O <=> Chloroacetic acid + NADH + H+ (R05286, EC 1.2.1.3). Catalysed by aldehyde dehydrogenase (NAD+): NNL39_08035, NNL39_12815.
- trans-3-Chloro-2-propene-1-ol => trans-3-Chloroallyl aldehyde. trans-3-Chloro-2-propene-1-ol + NAD+ <=> trans-3-Chloroallyl aldehyde + NADH + H+ (R05233, EC 1.1.1.1). Catalysed by S-(hydroxymethyl)glutathione dehydrogenase / alcohol dehydrogenase: NNL39_07615.
- trans-3-Chloroallyl aldehyde => trans-3-Chloroacrylic acid. trans-3-Chloroallyl aldehyde + H2O <=> trans-3-Chloroacrylic acid + 2 H+ (R05237, EC 1.2.1.3). Catalysed by aldehyde dehydrogenase (NAD+): NNL39_08035, NNL39_12815.
- cis-3-Chloro-2-propene-1-ol => cis-3-Chloroallyl aldehyde. cis-3-Chloro-2-propene-1-ol + NAD+ <=> cis-3-Chloroallyl aldehyde + NADH + H+ (R05234, EC 1.1.1.1). Catalysed by S-(hydroxymethyl)glutathione dehydrogenase / alcohol dehydrogenase: NNL39_07615.
- cis-3-Chloroallyl aldehyde => cis-3-Chloroacrylic acid. cis-3-Chloroallyl aldehyde + H2O <=> cis-3-Chloroacrylic acid + 2 H+ (R05238, EC 1.2.1.3). Catalysed by aldehyde dehydrogenase (NAD+): NNL39_08035, NNL39_12815.
